Organism: Paraburkholderia steynii. Proteins placed by automatic annotation (unreviewed entries).

Other members. Genes: acpP (BZM27_19910, A0A4R0XAL2), acpP (SAMN04487926_101574, A0A7Z7B0J5)

Pathway: KDO(2)-lipid A biosynthesis (glycolipid biosynthesis) in Paraburkholderia steynii.
